Phenylalanine, tyrosine and tryptophan biosynthesis - Desulfuromonas sp. DDH964
KEGG pathway deu00400
Organism: Desulfuromonas sp. DDH964 (Prokaryotes > Bacteria > Thermodesulfobacteriota > Desulfuromonas)
The steps and any description are KEGG's general ones. This genome's genes are matched to them by orthology.
Class: Metabolism > Amino acid metabolism

Shikimate pathway, phosphoenolpyruvate + erythrose-4P => chorismate (module M00022, complete in this genome):
(1) Phosphoenolpyruvate + D-Erythrose 4-phosphate => 2-Dehydro-3-deoxy-D-arabino-heptonate 7-phosphate. Phosphoenolpyruvate + D-Erythrose 4-phosphate + H2O <=> 2-Dehydro-3-deoxy-D-arabino-heptonate 7-phosphate + Orthophosphate (R01826, EC 2.5.1.54). Catalysed by 3-deoxy-7-phosphoheptulonate synthase: DBW_2909; 3-deoxy-7-phosphoheptulonate synthase: DBW_1079, DBW_3620.
(2) 2-Dehydro-3-deoxy-D-arabino-heptonate 7-phosphate => 3-Dehydroquinate. 2-Dehydro-3-deoxy-D-arabino-heptonate 7-phosphate <=> 3-Dehydroquinate + Orthophosphate (R03083, EC 4.2.3.4). Catalysed by 3-dehydroquinate synthase: DBW_1461.
(3) 3-Dehydroquinate <=> 3-Dehydroshikimate. 3-Dehydroquinate <=> 3-Dehydroshikimate + H2O (R03084, EC 4.2.1.10). Catalysed by 3-dehydroquinate dehydratase II: DBW_1464.
(4) 3-Dehydroshikimate <=> Shikimate. Shikimate + NADP+ <=> 3-Dehydroshikimate + NADPH + H+ (R02413, EC 1.1.1.25). Catalysed by shikimate dehydrogenase: DBW_1441.
(5) Shikimate => Shikimate 3-phosphate. ATP + Shikimate <=> ADP + Shikimate 3-phosphate (R02412, EC 2.7.1.71). Catalysed by shikimate kinase: DBW_1089, DBW_1460.
(6) Shikimate 3-phosphate <=> 5-O-(1-Carboxyvinyl)-3-phosphoshikimate. Phosphoenolpyruvate + Shikimate 3-phosphate <=> Orthophosphate + 5-O-(1-Carboxyvinyl)-3-phosphoshikimate (R03460, EC 2.5.1.19). Catalysed by 3-phosphoshikimate 1-carboxyvinyltransferase: DBW_2164.
(7) 5-O-(1-Carboxyvinyl)-3-phosphoshikimate => Chorismate. 5-O-(1-Carboxyvinyl)-3-phosphoshikimate <=> Chorismate + Orthophosphate (R01714, EC 4.2.3.5). Catalysed by chorismate synthase: DBW_2992.

Tryptophan biosynthesis, chorismate => tryptophan (module M00023, complete in this genome):
(1) Chorismate => Anthranilate. Chorismate + Ammonia <=> Anthranilate + Pyruvate + H2O (R00985, EC 4.1.3.27). Catalysed by anthranilate synthase component I: DBW_1197; anthranilate synthase component II: DBW_1198. Alternatively: Chorismate + L-Glutamine <=> Anthranilate + Pyruvate + L-Glutamate (R00986, EC 4.1.3.27). Catalysed by anthranilate synthase component I: DBW_1197; anthranilate synthase component II: DBW_1198.
(2) Anthranilate <=> N-(5-Phospho-D-ribosyl)anthranilate. N-(5-Phospho-D-ribosyl)anthranilate + Diphosphate <=> Anthranilate + 5-Phospho-alpha-D-ribose 1-diphosphate (R01073, EC 2.4.2.18). Catalysed by anthranilate phosphoribosyltransferase: DBW_1199.
(3) N-(5-Phospho-D-ribosyl)anthranilate <=> 1-(2-Carboxyphenylamino)-1-deoxy-D-ribulose 5-phosphate (R03509, EC 5.3.1.24). Catalysed by phosphoribosylanthranilate isomerase: DBW_1202.
(4) 1-(2-Carboxyphenylamino)-1-deoxy-D-ribulose 5-phosphate <=> Indoleglycerol phosphate. 1-(2-Carboxyphenylamino)-1-deoxy-D-ribulose 5-phosphate <=> Indoleglycerol phosphate + CO2 + H2O (R03508, EC 4.1.1.48). Catalysed by indole-3-glycerol phosphate synthase: DBW_1200.
(5) Indoleglycerol phosphate <=> L-Tryptophan. L-Serine + Indoleglycerol phosphate <=> L-Tryptophan + D-Glyceraldehyde 3-phosphate + H2O (R02722, EC 4.2.1.20). Catalysed by tryptophan synthase alpha chain: DBW_1207; tryptophan synthase beta chain: DBW_1203; tryptophan synthase beta chain: DBW_1201.

Phenylalanine biosynthesis, chorismate => phenylpyruvate => phenylalanine (module M00024, partly present):
(1) Chorismate <=> Prephenate (R01715, EC 5.4.99.5). Catalysed by chorismate mutase: DBW_1791; chorismate mutase / prephenate dehydratase: DBW_2166.
(2) Prephenate => Phenylpyruvate. Prephenate <=> Phenylpyruvate + H2O + CO2 (R01373, EC 4.2.1.51). Catalysed by chorismate mutase / prephenate dehydratase: DBW_2166.
(3) Phenylpyruvate <=> L-Phenylalanine. L-Phenylalanine + 2-Oxoglutarate <=> Phenylpyruvate + L-Glutamate (R00694, EC 2.6.1.1, 2.6.1.9). Catalysed by histidinol-phosphate aminotransferase: DBW_0515; aspartate aminotransferase: DBW_2167.

Tyrosine biosynthesis, chorismate => HPP => tyrosine (module M00025, partly present):
(1) Chorismate <=> Prephenate. Reaction R01715 (DBW_1791, DBW_2166), as in step 1 of module M00024.
(2) Prephenate <=> 3-(4-Hydroxyphenyl)pyruvate. Prephenate + NAD+ <=> 3-(4-Hydroxyphenyl)pyruvate + CO2 + NADH + H+ (R01728, EC 1.3.1.12). Catalysed by prephenate dehydrogenase: DBW_2165.
(3) 3-(4-Hydroxyphenyl)pyruvate <=> L-Tyrosine. L-Tyrosine + 2-Oxoglutarate <=> 3-(4-Hydroxyphenyl)pyruvate + L-Glutamate (R00734, EC 2.6.1.1, 2.6.1.9). Catalysed by histidinol-phosphate aminotransferase: DBW_0515; aspartate aminotransferase: DBW_2167.

Further reactions:
- L-Arogenate => L-Phenylalanine. L-Arogenate <=> L-Phenylalanine + H2O + CO2 (R00691, EC 4.2.1.51). Catalysed by chorismate mutase / prephenate dehydratase: DBW_2166.
- Indoleglycerol phosphate <=> Indole. Indoleglycerol phosphate <=> Indole + D-Glyceraldehyde 3-phosphate (R02340, EC 4.2.1.20). Catalysed by tryptophan synthase alpha chain: DBW_1207; tryptophan synthase beta chain: DBW_1203; tryptophan synthase beta chain: DBW_1201.
- Indole => L-Tryptophan. L-Serine + Indole <=> L-Tryptophan + H2O (R00674, EC 4.2.1.20). Catalysed by tryptophan synthase alpha chain: DBW_1207; tryptophan synthase beta chain: DBW_1203; tryptophan synthase beta chain: DBW_1201.

Modules complete in this genome:
- Shikimate pathway, phosphoenolpyruvate + erythrose-4P => chorismate (M00022)
- Tryptophan biosynthesis, chorismate => tryptophan (M00023)
